L-arginine degradation via ADI pathway in Micromonospora globispora

Class: Amino-acid degradation. Proteins placed by automatic annotation (unreviewed entries).

Sub-pathway: carbamoyl phosphate from L-arginine
Step 1 of 2: arginine deiminase (EC 3.5.3.6). Genes: arcA (DLJ46_28195, A0A317JY77)
  L-arginine + H2O = L-citrulline + NH4(+) [RHEA:19597]
